Urea cycle in Natrinema altunense JCM 12890

Class: Nitrogen metabolism. Proteins placed by automatic annotation (unreviewed entries).

Sub-pathway: L-ornithine and urea from L-arginine
Step 1 of 1: arginase (EC 3.5.3.1). Genes: C485_11658 (L9ZH79), C485_00570 (M0A0Z8)
  L-arginine + H2O = urea + L-ornithine [RHEA:20569]
